Pentose phosphate pathway in Hoylesella buccalis FDAARGOS 1588

Genome GCF_020735565.1 (Bacteroidota); 4 of 8 orthologous groups present.

- Pgl, 6-phosphogluconolactonase (COG0363; EC 3.1.1.31): LK429_RS11200 (WP_227205155.1, 263 aa), LK429_RS11205 (WP_227960874.1, 662 aa)
  6-phospho-D-glucono-1,5-lactone + H2O = 6-phospho-D-gluconate + H(+)
- Rpe, Ribulose-5-phosphate 3-epimerase (COG0036; EC 5.1.3.1): LK429_RS12410 (WP_227206245.1, 225 aa)
  D-ribulose 5-phosphate = D-xylulose 5-phosphate
- RpiB, Ribose 5-phosphate isomerase B (COG0698; EC 5.3.1.6): LK429_RS11625 (WP_227207567.1, 146 aa)
  aldehydo-D-ribose 5-phosphate = D-ribulose 5-phosphate
- TktA, Transketolase (COG0021; EC 2.2.1.1): LK429_RS11620 (WP_227207577.1, 672 aa)
  D-sedoheptulose 7-phosphate + D-glyceraldehyde 3-phosphate = aldehydo-D-ribose 5-phosphate + D-xylulose 5-phosphate
Not found in this genome: Zwf (COG0364), Gnd (COG0362), RpiA (COG0120), TalB (COG0176)
